Tetrahydrofolate biosynthesis in Photobacterium lipolyticum

Class: Cofactor biosynthesis. Proteins placed by automatic annotation (unreviewed entries).

Sub-pathway: 2-amino-4-hydroxy-6-hydroxymethyl-7,8-dihydropteridine diphosphate from 7,8-dihydroneopterin triphosphate
Step 3 of 4: dihydroneopterin aldolase (EC 4.1.2.25); 7,8-dihydroneopterin epimerase (EC 5.1.99.8). Genes: folB (C9I89_18375, A0A2T3MTQ1)
  7,8-dihydroneopterin = 6-hydroxymethyl-7,8-dihydropterin + glycolaldehyde [RHEA:10540]
  7,8-dihydroneopterin = 7,8-dihydromonapterin [RHEA:45328]

Sub-pathway: 7,8-dihydrofolate from 2-amino-4-hydroxy-6-hydroxymethyl-7,8-dihydropteridine diphosphate and 4-aminobenzoate
Step 2 of 2: tetrahydrofolate synthase (EC 6.3.2.17); dihydrofolate synthase (EC 6.3.2.12). Genes: C9I89_15955 (A0A2T3MV92)
  (6S)-5,6,7,8-tetrahydrofolyl-(gamma-L-Glu)(n) + L-glutamate + ATP = (6S)-5,6,7,8-tetrahydrofolyl-(gamma-L-Glu)(n+1) + ADP + phosphate + H(+) [RHEA:10580]
  7,8-dihydropteroate + L-glutamate + ATP = 7,8-dihydrofolate + ADP + phosphate + H(+) [RHEA:23584]
  (6R)-5,10-methylenetetrahydrofolyl-(gamma-L-Glu)(n) + L-glutamate + ATP = (6R)-5,10-methylenetetrahydrofolyl-(gamma-L-Glu)(n+1) + ADP + phosphate + H(+) [RHEA:51912]
  10-formyltetrahydrofolyl-(gamma-L-Glu)(n) + L-glutamate + ATP = 10-formyltetrahydrofolyl-(gamma-L-Glu)(n+1) + ADP + phosphate + H(+) [RHEA:51904]

Sub-pathway: 5,6,7,8-tetrahydrofolate from 7,8-dihydrofolate
Step 1 of 1: dihydrofolate reductase (EC 1.5.1.3). Genes: C9I89_20510 (A0A2T3MSQ0)
  (6S)-5,6,7,8-tetrahydrofolate + NADP(+) = 7,8-dihydrofolate + NADPH + H(+) [RHEA:15009]

Not placed at a step:
Other members. Genes: folK (C9I89_18380, A0A2T3MTP9), folK (C9I89_12675, A0A2T3MXH0)
